One subsystem of Path2Models BMID000000141975, a genome-scale metabolic model of Pseudogulbenkiania sp. (strain NH8B): 3 reactions and 1 gene.
The model assigns no subsystems; reactions are grouped by the KEGG pathway of their KEGG reaction, so a group may be only a fragment of its pathway. Arrows are two-way because the pipeline did not curate directions.

1. Donor:hydrogen-peroxide oxidoreductase, EC 1.11.1.21, 1.11.1.7
   4-hydroxycinnamyl alcohol <=> p-hydroxyphenyl lignin  (intracellular)
   Genes: NH8B_1377

2. Donor:hydrogen-peroxide oxidoreductase, EC 1.11.1.21, 1.11.1.7
   coniferol <=> guaiacyl lignin  (intracellular)
   Genes: NH8B_1377

3. Donor:hydrogen-peroxide oxidoreductase, EC 1.11.1.21, 1.11.1.7
   sinapyl alcohol <=> syringal lignin  (intracellular)
   Genes: NH8B_1377

Subsystem: Phenylpropanoid biosynthesis